L-phenylalanine degradation in Leptolyngbya boryana NIES-2135

Class: Amino-acid degradation. Proteins placed by automatic annotation (unreviewed entries).

Other members. Genes: NIES2135_59340 (A0A1Z4JQY7)
